Organism: Glycine max. PlantSEED functional roles with their genes and reactions; genes were assigned by protein similarity to curated Arabidopsis enzymes.

2-oxo-5-methylthiopentanoate transaminase (EC 2.6.1.-)
  genes: Glyma.01G196300.1, Glyma.11G045300.1
  8-Methylthio-2-octanoic acid + Amino-Acids-20 <=> Tetrahomomethionine + 2-Oxo-carboxylates
  10-Methylthio-2-decanoic acid + Amino-Acids-20 <=> Hexahomomethionine + 2-Oxo-carboxylates
  2-Oxo-6-methylthiohexanoic acid + Amino-Acids-20 <=> Dihomomethionine + 2-Oxo-carboxylates
  9-Methylthio-2-nonanoic acid + Amino-Acids-20 <=> Pentahomomethionine + 2-Oxo-carboxylates
  2-Oxo-7-methylthioheptanoic acid + Amino-Acids-20 <=> Trihomomethionine + 2-Oxo-carboxylates
  2-Oxo-5-methylthiopentanoic acid + Amino-Acids-20 <=> Homomethionine + 2-Oxo-carboxylates

PlantSEED subsystem: Homomethionine biosynthesis.
Class: Amino acids; Specialized metabolism
MetaCyc pathways covered: L-homomethionine biosynthesis; aliphatic glucosinolate biosynthesis, side chain elongation cycle